Glycerol degradation via glycerol kinase pathway in Quisquiliibacterium transsilvanicum

Class: Polyol metabolism. Proteins placed by automatic annotation (unreviewed entries).

Sub-pathway: sn-glycerol 3-phosphate from glycerol
Step 1 of 1: glycerol kinase (EC 2.7.1.30). Genes: glpK (HNQ70_003759, A0A7W8HMB7)
  glycerol + ATP = sn-glycerol 3-phosphate + ADP + H(+) [RHEA:21644]
